Pathway: Aminoacyl-tRNA biosynthesis - Flavihumibacter fluvii
KEGG pathway flc00970
Organism: Flavihumibacter fluvii (Prokaryotes > Bacteria > Bacteroidota > Flavihumibacter)
The steps and any description are KEGG's general ones. This genome's genes are matched to them by orthology.
Class: Genetic Information Processing > Translation

Reactions:
  L-Tyrosine => L-Tyrosyl-tRNA(Tyr). ATP + L-Tyrosine + tRNA(Tyr) <=> AMP + Diphosphate + L-Tyrosyl-tRNA(Tyr) (R02918, EC 6.1.1.1). Catalysed by tyrosyl-tRNA synthetase: tyrS (KJS93_10750).
  L-Alanine => L-Alanyl-tRNA. ATP + L-Alanine + tRNA(Ala) <=> AMP + Diphosphate + L-Alanyl-tRNA (R03038, EC 6.1.1.7). Catalysed by alanyl-tRNA synthetase: alaS (KJS93_14110).
  L-Arginine => L-Arginyl-tRNA(Arg). ATP + L-Arginine + tRNA(Arg) <=> AMP + Diphosphate + L-Arginyl-tRNA(Arg) (R03646, EC 6.1.1.19). Catalysed by arginyl-tRNA synthetase: argS (KJS93_06360).
  L-Asparagine => L-Asparaginyl-tRNA(Asn). ATP + L-Asparagine + tRNA(Asn) <=> AMP + Diphosphate + L-Asparaginyl-tRNA(Asn) (R03648, EC 6.1.1.22). Catalysed by asparaginyl-tRNA synthetase: asnS (KJS93_17230).
  L-Asparaginyl-tRNA(Asn) => L-Aspartyl-tRNA(Asn). L-Asparaginyl-tRNA(Asn) + L-Glutamate + Orthophosphate + ADP <=> L-Aspartyl-tRNA(Asn) + L-Glutamine + ATP + H2O (R04212, EC 6.3.5.6). Catalysed by aspartyl-tRNA(Asn)/glutamyl-tRNA(Gln) amidotransferase subunit A: gatA (KJS93_21050); aspartyl-tRNA(Asn)/glutamyl-tRNA(Gln) amidotransferase subunit B: gatB (KJS93_14100); aspartyl-tRNA(Asn)/glutamyl-tRNA(Gln) amidotransferase subunit C: gatC (KJS93_11205).
  L-Cysteine => L-Cysteinyl-tRNA(Cys). ATP + L-Cysteine + tRNA(Cys) <=> AMP + Diphosphate + L-Cysteinyl-tRNA(Cys) (R03650, EC 6.1.1.16). Catalysed by cysteinyl-tRNA synthetase: cysS (KJS93_15160).
  L-Glutamine => Glutaminyl-tRNA. ATP + L-Glutamine + tRNA(Gln) <=> AMP + Diphosphate + Glutaminyl-tRNA (R03652, EC 6.1.1.18). Catalysed by glutaminyl-tRNA synthetase: KJS93_09060.
  Glutaminyl-tRNA => L-Glutamyl-tRNA(Gln). Glutaminyl-tRNA + L-Glutamate + Orthophosphate + ADP <=> L-Glutamyl-tRNA(Gln) + L-Glutamine + ATP + H2O (R03905, EC 6.3.5.7). Catalysed by aspartyl-tRNA(Asn)/glutamyl-tRNA(Gln) amidotransferase subunit A: gatA; aspartyl-tRNA(Asn)/glutamyl-tRNA(Gln) amidotransferase subunit B: gatB; aspartyl-tRNA(Asn)/glutamyl-tRNA(Gln) amidotransferase subunit C: gatC.
  Glycine => Glycyl-tRNA(Gly). ATP + Glycine + tRNA(Gly) <=> AMP + Diphosphate + Glycyl-tRNA(Gly) (R03654, EC 6.1.1.14). Catalysed by glycyl-tRNA synthetase: KJS93_13520.
  L-Histidine => L-Histidyl-tRNA(His). ATP + L-Histidine + tRNA(His) <=> AMP + Diphosphate + L-Histidyl-tRNA(His) (R03655, EC 6.1.1.21). Catalysed by histidyl-tRNA synthetase: hisS (KJS93_11955).
  L-Isoleucine => L-Isoleucyl-tRNA(Ile). ATP + L-Isoleucine + tRNA(Ile) <=> AMP + Diphosphate + L-Isoleucyl-tRNA(Ile) (R03656, EC 6.1.1.5). Catalysed by isoleucyl-tRNA synthetase: ileS (KJS93_13780).
  L-Leucine => L-Leucyl-tRNA. ATP + L-Leucine + tRNA(Leu) <=> AMP + Diphosphate + L-Leucyl-tRNA (R03657, EC 6.1.1.4). Catalysed by leucyl-tRNA synthetase: leuS (KJS93_20815).
  L-Lysine => L-Lysyl-tRNA. ATP + L-Lysine + tRNA(Lys) <=> AMP + Diphosphate + L-Lysyl-tRNA (R03658, EC 6.1.1.6). Catalysed by lysyl-tRNA synthetase, class II: lysS (KJS93_15245).
  L-Methionine => L-Methionyl-tRNA. ATP + L-Methionine + tRNA(Met) <=> AMP + Diphosphate + L-Methionyl-tRNA (R03659, EC 6.1.1.10). Catalysed by methionyl-tRNA synthetase: metG (KJS93_21390).
  L-Methionyl-tRNA + 10-Formyltetrahydrofolate <=> Tetrahydrofolate + N-Formylmethionyl-tRNA (R03940, EC 2.1.2.9). Catalysed by methionyl-tRNA formyltransferase: fmt (KJS93_01145).
  L-Phenylalanine => L-Phenylalanyl-tRNA(Phe). ATP + L-Phenylalanine + tRNA(Phe) <=> AMP + Diphosphate + L-Phenylalanyl-tRNA(Phe) (R03660, EC 6.1.1.20). Catalysed by phenylalanyl-tRNA synthetase alpha chain: pheS (KJS93_19545); phenylalanyl-tRNA synthetase beta chain: pheT (KJS93_21080).
  L-Proline => L-Prolyl-tRNA(Pro). ATP + L-Proline + tRNA(Pro) <=> AMP + Diphosphate + L-Prolyl-tRNA(Pro) (R03661, EC 6.1.1.15). Catalysed by prolyl-tRNA synthetase: proS (KJS93_04465).
  L-Serine => L-Seryl-tRNA(Ser). ATP + L-Serine + tRNA(Ser) <=> AMP + Diphosphate + L-Seryl-tRNA(Ser) (R03662, EC 6.1.1.11). Catalysed by seryl-tRNA synthetase: serS (KJS93_14000).
  L-Threonine => L-Threonyl-tRNA(Thr). ATP + L-Threonine + tRNA(Thr) <=> AMP + Diphosphate + L-Threonyl-tRNA(Thr) (R03663, EC 6.1.1.3). Catalysed by threonyl-tRNA synthetase: thrS (KJS93_06685).
  L-Tryptophan => L-Tryptophanyl-tRNA(Trp). ATP + L-Tryptophan + tRNA(Trp) <=> AMP + Diphosphate + L-Tryptophanyl-tRNA(Trp) (R03664, EC 6.1.1.2). Catalysed by tryptophanyl-tRNA synthetase: trpS (KJS93_11200).
  L-Valine => L-Valyl-tRNA(Val). ATP + L-Valine + tRNA(Val) <=> AMP + Diphosphate + L-Valyl-tRNA(Val) (R03665, EC 6.1.1.9). Catalysed by valyl-tRNA synthetase: KJS93_05600.
  L-Aspartate => L-Aspartyl-tRNA(Asp). tRNA(Asp) + L-Aspartate + ATP <=> L-Aspartyl-tRNA(Asp) + Diphosphate + AMP (R05577, EC 6.1.1.12). Catalysed by aspartyl-tRNA synthetase: aspS (KJS93_00535).
  L-Glutamate => L-Glutamyl-tRNA(Glu). tRNA(Glu) + L-Glutamate + ATP <=> L-Glutamyl-tRNA(Glu) + Diphosphate + AMP (R05578, EC 6.1.1.17). Catalysed by glutamyl-tRNA synthetase: gltX (KJS93_13390).
  L-Serine => L-Seryl-tRNA(Sec). ATP + L-Serine + tRNA(Sec) <=> AMP + Diphosphate + L-Seryl-tRNA(Sec) (R08218, EC 6.1.1.11). Catalysed by seryl-tRNA synthetase: serS.
  L-Seryl-tRNA(Sec) => L-Selenocysteinyl-tRNA(Sec). L-Seryl-tRNA(Sec) + Selenophosphoric acid <=> L-Selenocysteinyl-tRNA(Sec) + Orthophosphate (R08219, EC 2.9.1.1). Catalysed by L-seryl-tRNA(Ser) seleniumtransferase: KJS93_11580, KJS93_11590, KJS93_11610.

Other genes on the map:
  KJS93_00865: tRNA-Ala [K14218]
  KJS93_11075: tRNA-Ala [K14218]
  KJS93_20285: tRNA-Arg [K14219]
  KJS93_05440: tRNA-Arg [K14219]
  KJS93_14700: tRNA-Arg [K14219]
  KJS93_06770: tRNA-Arg [K14219]
  KJS93_19000: tRNA-Asn [K14220]
  KJS93_09635: tRNA-Asp [K14221]
  KJS93_05365: tRNA-Cys [K14222]
  KJS93_10770: tRNA-Gln [K14223]
  KJS93_00795: tRNA-Glu [K14224]
  KJS93_02595: tRNA-Gly [K14225]
  KJS93_10695: tRNA-Gly [K14225]
  KJS93_08545: tRNA-His [K14226]
  KJS93_00860: tRNA-Ile [K14227]
  KJS93_21015: tRNA-Leu [K14228]
  KJS93_07220: tRNA-Leu [K14228]
  KJS93_04195: tRNA-Leu [K14228]
  KJS93_02580: tRNA-Leu [K14228]
  KJS93_02600: tRNA-Leu [K14228]
  KJS93_05710: tRNA-Lys [K14229]
  KJS93_01085: tRNA-Met [K14230]
  KJS93_01880: tRNA-Met [K14230]
  KJS93_19125: tRNA-Ile [K14230]
  KJS93_16525: tRNA-Phe [K14231]
  KJS93_00390: tRNA-Pro [K14232]
  KJS93_06390: tRNA-Pro [K14232]
  KJS93_06195: tRNA-Pro [K14232]
  KJS93_07890: tRNA-Ser [K14233]
  KJS93_00010: tRNA-Ser [K14233]
  KJS93_13365: tRNA-Ser [K14233]
  KJS93_10705: tRNA-Thr [K14234]
  KJS93_10690: tRNA-Thr [K14234]
  KJS93_10680: tRNA-Trp [K14235]
  KJS93_10700: tRNA-Tyr [K14236]
  KJS93_05650: tRNA-Val [K14237]
  KJS93_05645: tRNA-Val [K14237]
